Pathway: Sesquiterpenoid and triterpenoid biosynthesis - Streptomyces griseochromogenes
KEGG pathway sgs00909
Organism: Streptomyces griseochromogenes (Prokaryotes > Bacteria > Actinomycetota > Streptomyces)
Derived from the reference map by orthology, which does not show that the pathway is active here.
Class: Metabolism > Metabolism of terpenoids and polyketides

Sesquiterpenoids (C15 terpenoids) are a group of terpenoids consisting of three isoprene units. They are derive from farnesyl diphosphate (FPP) and can be cyclized to produce various skeletal structures. Sesquiterpenoid biosynthesis begins with the loss of diphosphate from FPP under the action of sesquiterpene synthesis enzymes, generating an allylic cation that is highly susceptible to intramolecular attacks. Cyclization of the farnesyl cation may take place onto either of the remaining double bonds with the result that 6-, 10-, or 11-membered rings may be formed. Many sesquiterpenoids have been isolated from plants, fungi, marine organisms, and Streptomyces species. This map shows a few examples of acyclic and cyclic sesquiterpenoids.

Reactions
- Squalene <=> Diploptene (R07322, EC 5.4.99.17). Catalysed by squalene-hopene/tetraprenyl-beta-curcumene cyclase: AVL59_15150.
- Squalene => Diplopterol. Squalene + H2O <=> Diplopterol (R07323, EC 4.2.1.129). Catalysed by squalene-hopene/tetraprenyl-beta-curcumene cyclase: AVL59_15150.
- trans,trans-Farnesyl diphosphate => (1E,4S,5E,7R)-Germacra-1(10),5-dien-11-ol. trans,trans-Farnesyl diphosphate + H2O <=> (1E,4S,5E,7R)-Germacra-1(10),5-dien-11-ol + Diphosphate (R07647, EC 4.2.3.22). Catalysed by germacradienol/geosmin synthase: AVL59_11955.
- (1E,4S,5E,7R)-Germacra-1(10),5-dien-11-ol => Geosmin. (1E,4S,5E,7R)-Germacra-1(10),5-dien-11-ol + H2O <=> Geosmin + Acetone (R09487, EC 4.1.99.16). Catalysed by germacradienol/geosmin synthase: AVL59_11955.
- trans,trans-Farnesyl diphosphate => (-)-Germacrene D. trans,trans-Farnesyl diphosphate <=> (-)-Germacrene D + Diphosphate (R07648, EC 4.2.3.75). Catalysed by germacradienol/geosmin synthase: AVL59_11955.
- trans,trans-Farnesyl diphosphate => (+)-epi-Isozizaene. trans,trans-Farnesyl diphosphate <=> (+)-epi-Isozizaene + Diphosphate (R07830, EC 4.2.3.37). Catalysed by epi-isozizaene synthase: AVL59_06865.
- (+)-epi-Isozizaene => (5S)-Albaflavenol. (+)-epi-Isozizaene + 2 Reduced [2Fe-2S] ferredoxin + 2 H+ + Oxygen <=> (5S)-Albaflavenol + 2 Oxidized [2Fe-2S] ferredoxin + H2O (R08851, EC 1.14.15.39). Catalysed by epi-isozizaene 5-monooxygenase / beta-farnesene synthase: AVL59_06870.
- (5S)-Albaflavenol => Albaflavenone. (5S)-Albaflavenol + 2 Reduced [2Fe-2S] ferredoxin + 2 H+ + Oxygen <=> Albaflavenone + 2 Oxidized [2Fe-2S] ferredoxin + 2 H2O (R08852, EC 1.14.15.39). Catalysed by epi-isozizaene 5-monooxygenase / beta-farnesene synthase: AVL59_06870.
- (5S)-Albaflavenol => Albaflavenone. (5R)-Albaflavenol + 2 Reduced [2Fe-2S] ferredoxin + 2 H+ + Oxygen <=> Albaflavenone + 2 Oxidized [2Fe-2S] ferredoxin + 2 H2O (R08854, EC 1.14.15.39). Catalysed by epi-isozizaene 5-monooxygenase / beta-farnesene synthase: AVL59_06870.
- (+)-epi-Isozizaene => (5S)-Albaflavenol. (+)-epi-Isozizaene + 2 Reduced [2Fe-2S] ferredoxin + 2 H+ + Oxygen <=> (5R)-Albaflavenol + 2 Oxidized [2Fe-2S] ferredoxin + H2O (R08853, EC 1.14.15.39). Catalysed by epi-isozizaene 5-monooxygenase / beta-farnesene synthase: AVL59_06870.
- trans,trans-Farnesyl diphosphate => beta-Farnesene. trans,trans-Farnesyl diphosphate <=> beta-Farnesene + Diphosphate (R08695, EC 4.2.3.47). Catalysed by epi-isozizaene 5-monooxygenase / beta-farnesene synthase: AVL59_06870.

Compounds on the reference map, across all species
trans,trans-Farnesyl diphosphate; Squalene; (S)-2,3-Epoxysqualene; (2E,6E)-Farnesol; Pentalenene; Trichodiene; Aristolochene; (2Z,6E)-Farnesol; Presqualene diphosphate; 2-trans,6-trans-Farnesal; PR-toxin; Nivalenol; Tetrahymanol; Diplopterol; Diploptene; delta-Cadinene; Gossypol; alpha-Amyrin; beta-Amyrin; Lupeol; Taraxerol; Costunolide; Capsidiol; beta-Caryophyllene; alpha-Farnesene; beta-Farnesene; Germacrene B; Humulene; Longifolene; Nerolidol; beta-Selinene; Solavetivone; Vetispiradiene; Amorpha-4,11-diene; (+)-Germacrene A; (-)-Germacrene D; (1E,4S,5E,7R)-Germacra-1(10),5-dien-11-ol; (+)-epi-Isozizaene; Geosmin; (S)-beta-Bisabolene; gamma-Bisabolene; gamma-Humulene; (+)-Valencene; (5S)-Albaflavenol; Albaflavenone; (5R)-Albaflavenol; 8-epi-Cedrol; Germacra-1(10),4,11(13)-trien-12-ol; Germacrene A acid; 5-Epiaristolochene; Solavetivol; 24-Hydroxy-beta-amyrin; (+)-alpha-Santalene; (+)-alpha-Barbatene; (+)-delta-Selinene; (3R,6E)-Nerolidol; Germacrene C; (E)-gamma-Bisabolene; (E)-alpha-Bisabolene; (S)-beta-Macrocarpene; cis-Muurola-3,5-diene; Patchoulol; Isomultiflorenol; Cucurbitadienol; Protostadienol; Arabidiol; Dammarenediol-II; Thalianol; Germanicol; Dammara-20,24-diene; Camelliol C; Lupan-3beta,20-diol; (+)-beta-Chamigrene; Parkeol; Pentalen-13-al; (+)-beta-Caryophyllene; (+)-Caryolan-1-ol; 7-epi-alpha-Selinene; 5-epi-alpha-Selinene; Avermitilol; Achilleol B; alpha-seco-Amyrin; Marneral; beta-seco-Amyrin; Tirucalla-7,24-dien-3beta-ol; Baruol; (E)-2-epi-beta-Caryophyllene; (+)-epi-alpha-Bisabolol; (+)-Thujopsene

Related pathways
- Terpenoid backbone biosynthesis
